Organism: Rothia terrae. Proteins placed by automatic annotation (unreviewed entries).

Sub-pathway: ppGpp from GTP
Step 1 of 2: GTP diphosphokinase (EC 2.7.6.5). Genes: IDM49_06010 (A0A7H2BAY9)
  GTP + ATP = guanosine 3'-diphosphate 5'-triphosphate + AMP [RHEA:22088]

Pathway: ppGpp biosynthesis (purine metabolism) in Rothia terrae.
